CDP-diacylglycerol degradation in Erwinia tasmaniensis Et1/99

Class: Phospholipid metabolism. Proteins placed by automatic annotation (unreviewed entries).

Sub-pathway: phosphatidate from CDP-diacylglycerol
Step 1 of 1: CDP-diacylglycerol diphosphatase (EC 3.6.1.26). Genes: cdh (ETA_01000, B2VF57)
  a CDP-1,2-diacyl-sn-glycerol + H2O = a 1,2-diacyl-sn-glycero-3-phosphate + CMP + 2 H(+) [RHEA:15221]
